Pseudomonas amygdali HS1

Carbohydrate-active enzymes of this genome, by CAZy family (locus or protein name [GenBank protein]).
Taxonomy ID: 47877
Lineage: cellular organisms; Bacteria; Pseudomonadati; Pseudomonadota; Gammaproteobacteria; Pseudomonadales; Pseudomonadaceae; Pseudomonas; Pseudomonas syringae group; Pseudomonas syringae group genomosp. 2
Glycoside Hydrolases (GH) in 41 proteins; GlycosylTransferases (GT) in 48 proteins; Polysaccharide Lyases (PL) in 8 proteins; Carbohydrate Esterases (CE) in 2 proteins; Auxiliary Activitys (AA) in 1 proteins; Carbohydrate-Binding Modules (CBM) in 8 proteins

GH1 (1): KXJ79_13325 [QXW42734.1]
GH3 (5): KXJ79_16215 (NagZ) [QXW47519.1]; KXJ79_08140 [QXW47439.1]; KXJ79_20395 (BglX) [QXW44024.1]; KXJ79_14695 [QXW42976.1]; KXJ79_15525 [QXW43127.1]
GH5 (1): KXJ79_23395 [QXW44564.1]
GH10 (1): KXJ79_22930 [QXW44480.1]
GH13 (4): KXJ79_12110 [QXW47238.1]; KXJ79_12115 (TreS) [QXW47239.1]; KXJ79_13595 (TreS) [QXW42783.1]; KXJ79_14495 [QXW42939.1]
GH15 (2): KXJ79_10900 [QXW47017.1]; KXJ79_14450 [QXW42930.1]
GH18+CBM12 (1): KXJ79_24205 [QXW44713.1]
GH19 (1): KXJ79_23310 [QXW44547.1]
GH23 (4): KXJ79_06410 (MltF) [QXW47422.1]; KXJ79_06025 [QXW46139.1]; KXJ79_09550 [QXW46775.1]; KXJ79_16280 [QXW43266.1]
GH23+CBM50+CBM50+CBM50 (1): KXJ79_08030 [QXW46496.1]
GH28 (1): KXJ79_07180 [QXW46343.1]
GH32 (1): KXJ79_25960 [QXW45030.1]
GH33 (2): KXJ79_17535 [QXW43503.1]; KXJ79_17590 [QXW43514.1]
GH39 (1): KXJ79_16335 [QXW43277.1]
GH68 (1): KXJ79_09760 [QXW46815.1]
GH73 (1): KXJ79_17330 (FlgJ) [QXW43465.1]
GH77 (1): KXJ79_14490 (MalQ) [QXW42938.1]
GH102 (1): KXJ79_04380 [QXW45848.1]
GH103 (2): KXJ79_22230 [QXW44353.1]; KXJ79_22260 (MltB) [QXW44359.1]
GH128 (1): KXJ79_14685 [QXW42974.1]
GH186 (3): KXJ79_25780 [QXW44999.1]; KXJ79_01845 [QXW45389.1]; KXJ79_08905 [QXW47444.1]
GHnc (2): KXJ79_07735 (MltG) [QXW46448.1]; KXJ79_22255 [QXW44358.1]
GT2 (12): KXJ79_05285 (Alg8) [QXW47407.1]; KXJ79_25915 [QXW45021.1]; KXJ79_09935 [QXW46848.1]; KXJ79_04545 [QXW47396.1]; KXJ79_04605 [QXW45887.1]; KXJ79_01850 (MdoH) [QXW45390.1]; KXJ79_02170 [QXW45450.1]; KXJ79_17310 [QXW43461.1]; KXJ79_05765 [QXW46096.1]; KXJ79_15935 [QXW43200.1]; KXJ79_15915 [QXW43196.1]; KXJ79_13235 (ArnC) [QXW42719.1]
GT2+GT2 (1): KXJ79_17315 [QXW43462.1]
GT2+GT2+GTnc (1): KXJ79_17450 [QXW43488.1]
GT4 (12): KXJ79_02650 [QXW45541.1]; KXJ79_05010 [QXW45958.1]; KXJ79_04510 [QXW45870.1]; KXJ79_02615 [QXW45535.1]; KXJ79_04635 [QXW45892.1]; KXJ79_15940 [QXW43201.1]; KXJ79_13335 [QXW42736.1]; KXJ79_16340 [QXW43278.1]; KXJ79_15945 [QXW43202.1]; KXJ79_16330 [QXW43276.1]; KXJ79_15950 [QXW43203.1]; KXJ79_16345 [QXW43279.1]
GT4+GT4 (1): KXJ79_04540 [QXW45876.1]
GT5 (1): KXJ79_14480 (GlgA) [QXW42936.1]
GT9 (2): KXJ79_02610 (WaaC) [QXW45534.1]; KXJ79_02605 (WaaF) [QXW45533.1]
GT19 (1): KXJ79_06830 (LpxB) [QXW46286.1]
GT28 (1): KXJ79_20980 (MurG) [QXW44128.1]
GT30 (1): KXJ79_02715 (WaaA) [QXW45554.1]
GT35 (1): KXJ79_01830 [QXW45386.1]
GT51 (4): KXJ79_24035 (MtgA) [QXW47596.1]; KXJ79_02005 [QXW45418.1]; KXJ79_04150 (MrcB) [QXW45814.1]; KXJ79_22380 (PbpC) [QXW44379.1]
GT73 (1): KXJ79_12145 [QXW47245.1]
GT83 (1): KXJ79_13250 (ArnT) [QXW47488.1]
GT104 (1): KXJ79_18505 (EarP) [QXW43675.1]
GT119 (2): KXJ79_20985 (FtsW) [QXW47564.1]; KXJ79_22265 (RodA) [QXW47580.1]
GTnc (4): KXJ79_05110 [QXW45976.1]; KXJ79_11870 [QXW47192.1]; KXJ79_02665 [QXW45544.1]; KXJ79_14525 [QXW42944.1]
PL1 (3): KXJ79_19575 [QXW43871.1]; KXJ79_20355 [QXW44017.1]; KXJ79_14820 [QXW43001.1]
PL3 (1): KXJ79_06000 [QXW46135.1]
PL5 (1): KXJ79_05255 [QXW46003.1]
PL7 (2): KXJ79_02545 [QXW45521.1]; KXJ79_16750 [QXW43357.1]
PL9 (1): KXJ79_04225 [QXW45822.1]
CE4 (1): KXJ79_08320 (PuuE) [QXW46549.1]
CE11 (1): KXJ79_20950 (LpxC) [QXW44122.1]
AA10 (1): KXJ79_13720 [QXW47496.1]
CBM48+GH13 (3): KXJ79_12120 (GlgB) [QXW47240.1]; KXJ79_14485 (TreZ) [QXW42937.1]; KXJ79_14505 (GlgX) [QXW42941.1]
CBM50 (3): KXJ79_00090 [QXW45072.1]; KXJ79_02855 [QXW45582.1]; KXJ79_06915 [QXW46301.1]